# Cell wall organisation > pectin > rhamnogalacturonan I > biosynthesis > 1,5-alpha-arabinosyltransferase

Organism: Magnolia biondii
Source: MapMan bin assignment (PLAZA 5.0)

Genes assigned to this bin (1):
- MBI02_g35826_MAGBIO

Identifier: 21.3.2.1.2
Parent bin: Cell wall organisation > pectin > rhamnogalacturonan I > biosynthesis
